S-adenosyl-L-methionine biosynthesis in Ascobolus immersus RN42

Class: Amino-acid biosynthesis. Proteins placed by automatic annotation (unreviewed entries).

Sub-pathway: S-adenosyl-L-methionine from L-methionine
Step 1 of 1: methionine adenosyltransferase (EC 2.5.1.6). Genes: BJ508DRAFT_203357 (A0A3N4IM40)
  L-methionine + ATP + H2O = S-adenosyl-L-methionine + phosphate + diphosphate [RHEA:21080]

Not placed at a step:
Other members. Genes: BJ508DRAFT_319198 (A0A3N4HT01)
